941530 targets
Arabidopsis lyrata, PlantRegMap

Method: promoter motif matches that lie in conserved elements or pass the FunTFBS conservation filter

Targets with a functional binding site (FunTFBS) (402):
311459, 311624, 312180, 312939, 316086, 316612, 316857, 317378, 317389, 317848, 318850, 319792, 320067, 320078, 320079, 320744, 322443, 322491, 322854, 323007, 323927, 324777, 326056, 327188, 327776,
327819, 328320, 328326, 328336, 328389, 329436, 329751, 329840, 330667, 331474, 332990, 333554, 335256, 336977, 337713, 338526, 343146, 343774, 346926, 347467, 351109, 351992, 352151, 353102, 353398,
355482, 356357, 356527, 357414, 357521, 357817, 470161, 470470, 470535, 470582, 470595, 471142, 471329, 471564, 471936, 472070, 472154, 472233, 472374, 472501, 472502, 473274, 473334, 473339, 473504,
473645, 474241, 474447, 474623, 474658, 474940, 474944, 475075, 475218, 475246, 476039, 476103, 476296, 476307, 476521, 476532, 476548, 476570, 476571, 476812, 476817, 476912, 477051, 477053, 477178,
477180, 477193, 477452, 477510, 477812, 477903, 477918, 477997, 477999, 478046, 478079, 478822, 478958, 478970, 479249, 479309, 479452, 479611, 479641, 479780, 479874, 480227, 480391, 480611, 480636,
480637, 480665, 480748, 481065, 481838, 482339, 482406, 482407, 482479, 482574, 483392, 483602, 483858, 483941, 483960, 483986, 484065, 484191, 484403, 484438, 484701, 484733, 484760, 485214, 485240,
485242, 486087, 486090, 486098, 486110, 486205, 486206, 486261, 486311, 486397, 486615, 486617, 486660, 486740, 486783, 486784, 486792, 486833, 486846, 487058, 487063, 487065, 487116, 487223, 487251,
487652, 487679, 487900, 488533, 488766, 489087, 489205, 489660, 489952, 490265, 490278, 490460, 490803, 490831, 491092, 491093, 491776, 491927, 492124, 492137, 492216, 492272, 492273, 492352, 492911,
492916, 493019, 493100, 493153, 493294, 493541, 493618, 494201, 494338, 494358, 494637, 494914, 495306, 495591, 495663, 495700, 495901, 495958, 496085, 496130, 496448, 496619, 496679, 496690, 496742,
496819, 496820, 496842, 887953, 888226, 888428, 888668, 890114, 890688, 892421, 893752, 893998, 896256, 898699, 898761, 900346, 900568, 900998, 902576, 902651, 905056, 905518, 905958, 906639, 907461,
907487, 908029, 909279, 909412, 909652, 910096, 910917, 911600, 911684, 911785, 913068, 915144, 915237, 915590, 916049, 916250, 916259, 917563, 918173, 918394, 919175, 919181, 919222, 919333, 919409,
919726, 920358, 920387, 920418, 920450, 920711, 920845, 921070, 921531, 922043, 922232, 922420, 922978, 923384, 924111, 924694, 924869, 924919, 925426, 925602, 925638, 926115, 926527, 926558, 926567,
927433, 927684, 927697, 928006, 928513, 928723, 928823, 928962, 929328, 929750, 929752, 929856, 929976, 929977, 930058, 930906, 930917, 931131, 931246, 931277, 931733, 932005, 932592, 933558, 933944,
933983, 934149, 934247, 934248, 934288, 935027, 935028, 935246, 935540, 935688, 935763, 936010, 936456, 936544, 936746, 937568, 937642, 937677, 937728, 937924, 938064, 938102, 938241, 938368, 938504,
938606, 938652, 939031, 939254, 939324, 940070, 940276, 940367, 940425, 941112, 941174, 941399, 941410, 941442, 941477, 941736, 941877, 942358, 942549, 942788, 943535, 943760, 943775, 943995, 944491,
944508, 945001, 945018, 945599, 945721, 945746, 946845, 947079, 947553, 947792, 948195, 948509, 948877, 949189, 949834, 950033, 950164, 950270, 950338, 950601, 950645, 950950, 951380, 951500, 951726,
951803, 952424

Targets with a motif in a conserved element (1268):
311286, 311665, 311790, 311956, 311964, 312030, 312033, 312408, 312429, 312525, 312568, 312620, 312653, 312807, 312925, 313028, 313379, 313414, 313471, 313480, 313572, 314063, 314259, 314348, 314800,
314862, 315035, 315042, 315436, 316118, 316265, 316266, 316796, 316898, 316907, 316927, 316941, 317360, 317456, 317466, 317700, 317726, 317764, 317768, 317804, 317971, 317994, 318005, 318738, 319057,
319438, 319456, 319460, 319461, 319534, 320017, 320281, 320434, 320472, 320706, 320982, 321394, 322085, 322384, 322448, 322483, 322696, 323036, 323502, 323580, 323685, 323930, 324018, 324032, 324042,
324444, 324619, 324620, 324763, 324883, 324943, 325054, 325400, 325778, 325857, 326110, 326186, 326224, 326244, 326991, 327082, 327335, 327351, 328571, 328588, 328881, 328905, 329065, 329260, 329509,
329616, 329621, 329817, 330015, 330049, 330455, 330484, 330970, 331045, 331395, 331729, 331786, 331885, 332092, 332111, 332244, 332329, 332390, 332511, 332577, 332761, 332808, 333080, 333465, 333720,
333726, 334268, 334507, 334563, 334826, 335126, 335514, 336321, 337754, 338750, 339044, 339091, 339148, 339396, 339423, 339621, 339633, 339747, 339887, 340386, 340538, 341089, 341449, 343089, 343234,
343509, 345267, 345344, 345494, 346362, 346389, 347138, 347271, 347509, 347894, 348107, 349318, 350023, 350449, 350872, 350922, 350984, 351347, 351421, 351538, 352144, 352174, 353131, 353623, 354244,
354568, 354635, 354767, 354973, 355779, 356408, 356549, 357447, 357563, 358193, 358267, 358300, 358729, 358769, 358770, 358942, 470051, 470066, 470081, 470083, 470088, 470092, 470098, 470213, 470233,
470234, 470349, 470618, 470656, 470669, 470695, 470748, 470810, 470815, 470845, 470848, 470889, 470906, 470941, 471012, 471138, 471239, 471351, 471352, 471353, 471354, 471402, 471424, 471477, 471522,
471661, 471668, 471698, 471712, 471799, 471840, 471841, 471939, 471958, 472002, 472138, 472139, 472171, 472201, 472216, 472263, 472301, 472358, 472398, 472410, 472432, 472499, 472531, 472545, 472603,
472693, 472731, 472815, 472886, 472917, 473002, 473107, 473131, 473204, 473228, 473366, 473376, 473379, 473395, 473411, 473506, 473514, 473569, 473635, 473749, 473899, 473972, 473992, 473993, 474017,
474077, 474096, 474121, 474178, 474340, 474375, 474417, 474563, 474651, 474667, 474702, 474776, 474849, 474883, 474917, 475057, 475074, 475102, 475153, 475251, 475309, 475457, 475533, 475652, 475678,
475688, 475721, 475783, 475845, 475946, 476065, 476148, 476162, 476175, 476192, 476193, 476300, 476333, 476379, 476383, 476449, 476512, 476544, 476572, 476589, 476614, 476678, 476748, 476797, 476807,
476809, 476830, 476875, 476881, 476888, 476903, 477028, 477247, 477251, 477288, 477291, 477320, 477332, 477426, 477458, 477495, 477581, 477606, 477683, 477694, 477718, 477755, 477894, 478009, 478197,
478246, 478262, 478268, 478281, 478282, 478288, 478400, 478443, 478510, 478521, 478579, 478588, 478622, 478716, 479057, 479156, 479250, 479255, 479297, 479344, 479345, 479356, 479358, 479368, 479380,
479404, 479423, 479436, 479518, 479552, 479655, 479684, 479722, 479753, 479840, 479878, 479911, 479932, 479958, 480093, 480132, 480213, 480269, 480395, 480507, 480508, 480529, 480553, 480608, 480677,
480687, 480697, 480698, 480760, 480877, 480909, 480926, 480941, 480991, 481036, 481037, 481043, 481073, 481074, 481113, 481178, 481378, 481432, 481593, 481687, 481760, 481765, 481807, 481885, 481911,
481922, 482017, 482042, 482086, 482088, 482124, 482403, 482441, 482460, 482461, 482466, 482470, 482511, 482556, 482593, 482613, 482657, 482716, 482724, 482736, 482747, 482818, 482844, 482876, 482947,
482966, 483012, 483031, 483038, 483058, 483133, 483191, 483192, 483236, 483250, 483415, 483444, 483456, 483517, 483518, 483577, 483630, 483690, 483735, 483760, 483761, 483767, 483824, 483948, 484005,
484011, 484013, 484057, 484143, 484163, 484188, 484214, 484275, 484333, 484370, 484422, 484429, 484430, 484562, 484745, 484897, 484900, 484959, 485059, 485313, 485386, 485388, 485395, 485410, 485427,
485538, 485557, 485632, 485641, 485760, 485877, 485977, 486116, 486137, 486203, 486318, 486320, 486331, 486409, 486507, 486559, 486635, 486650, 486797, 486837, 486867, 486924, 486928, 486984, 486992,
487101, 487121, 487244, 487264, 487276, 487349, 487367, 487368, 487414, 487477, 487536, 487629, 487696, 487746, 487908, 487989, 488075, 488076, 488115, 488199, 488210, 488218, 488236, 488288, 488330,
488341, 488358, 488367, 488404, 488410, 488495, 488737, 488760, 488788, 488820, 488848, 488878, 488886, 488888, 488891, 488893, 488897, 488924, 488925, 488949, 488984, 489019, 489021, 489043, 489120,
489144, 489170, 489277, 489356, 489361, 489362, 489590, 489606, 489648, 489653, 489752, 489753, 489810, 489845, 489910, 489963, 490073, 490142, 490156, 490158, 490214, 490276, 490399, 490412, 490476,
490520, 490568, 490687, 490724, 490732, 490755, 490756, 490757, 490823, 490844, 490856, 490872, 490930, 490979, 491031, 491075, 491109, 491173, 491252, 491303, 491329, 491340, 491398, 491569, 491614,
491683, 491771, 491772, 491837, 491905, 491980, 491981, 492087, 492088, 492106, 492151, 492154, 492258, 492400, 492423, 492459, 492469, 492471, 492557, 492604, 492773, 492783, 492927, 492954, 492955,
493010, 493043, 493139, 493170, 493176, 493295, 493476, 493483, 493543, 493672, 493697, 493891, 493934, 494187, 494333, 494434, 494484, 494537, 494541, 494602, 494659, 494684, 494724, 494828, 494860,
494942, 494958, 495046, 495092, 495116, 495179, 495185, 495223, 495242, 495247, 495347, 495371, 495420, 495534, 495568, 495631, 495744, 495766, 495843, 495908, 495917, 495966, 495973, 496033, 496097,
496108, 496246, 496249, 496271, 496297, 496505, 496512, 496513, 496533, 496535, 496551, 496595, 496634, 496646, 496648, 496682, 496683, 496790, 496844, 496845, 496955, 497006, 497011, 497212, 497223,
497322, 497363, 497374, 887608, 887716, 887783, 887802, 887923, 888201, 888419, 888858, 889153, 889287, 889727, 889762, 889909, 890140, 890479, 890595, 890638, 890682, 890808, 890983, 891509, 892301,
892520, 892739, 892834, 893247, 893389, 893517, 893810, 894082, 894136, 894371, 894546, 894853, 895168, 895385, 895396, 895553, 895963, 896342, 896728, 896735, 897698, 897839, 897900, 897920, 898078,
898329, 898751, 898832, 899380, 899731, 899871, 900244, 900511, 900811, 901241, 901398, 901770, 901790, 901791, 901794, 901830, 901854, 902101, 902143, 902514, 902529, 902826, 902855, 903337, 903545,
903629, 903660, 903661, 903949, 904083, 904129, 904489, 904884, 905064, 905698, 905913, 905975, 906050, 906621, 906742, 906773, 906855, 906954, 907160, 907480, 908250, 908599, 908864, 909593, 909600,
909736, 909785, 909796, 910029, 910174, 910333, 910368, 910850, 911029, 911053, 911263, 911632, 911640, 911929, 912222, 912263, 912397, 912549, 912582, 913410, 913449, 913657, 914471, 915270, 915302,
915377, 915583, 915758, 916207, 916303, 916914, 916985, 917651, 918499, 918538, 918726, 918858, 918979, 918980, 919120, 919164, 919226, 919388, 919569, 919570, 919623, 919625, 919754, 919852, 919890,
919908, 920022, 920027, 920040, 920142, 920143, 920157, 920318, 920395, 920427, 920561, 920571, 920672, 920787, 920924, 920943, 921129, 921153, 921163, 921259, 921297, 921335, 921459, 921504, 921521,
921780, 921786, 921800, 921869, 922006, 922170, 922245, 922300, 922479, 922640, 922911, 922937, 922941, 922950, 922996, 923056, 923155, 923204, 923403, 923497, 923636, 923739, 923800, 923871, 924117,
924164, 924165, 924484, 924973, 925020, 925035, 925049, 925053, 925104, 925746, 926035, 926060, 926076, 926296, 926563, 926719, 926759, 926763, 926777, 926864, 926900, 926901, 926914, 926950, 926969,
926998, 926999, 927007, 927036, 927083, 927133, 927187, 927204, 927337, 927381, 927476, 927508, 927522, 927538, 927555, 927565, 927596, 927597, 927706, 927721, 927841, 927851, 927852, 927862, 927953,
928122, 928208, 928248, 928294, 928405, 928411, 928461, 928475, 928476, 928524, 928570, 928792, 928793, 928901, 929052, 929307, 929350, 929352, 929394, 929662, 929675, 929690, 929724, 929759, 929776,
929797, 929807, 929965, 930123, 930298, 930439, 930537, 930580, 930770, 930834, 930934, 930984, 930985, 930998, 931018, 931049, 931060, 931076, 931271, 931346, 931493, 931532, 931631, 931769, 931886,
931896, 931954, 931968, 931996, 931998, 932004, 932019, 932028, 932031, 932055, 932181, 932182, 932325, 932338, 932367, 932394, 932499, 932683, 933142, 933318, 933390, 933693, 933777, 933974, 934057,
934084, 934191, 934293, 934330, 934382, 934407, 934422, 934441, 934466, 934591, 934616, 934641, 934672, 934706, 934718, 934847, 934913, 935133, 935207, 935233, 935260, 935265, 935376, 935632, 935657,
935792, 935881, 936169, 936442, 936534, 936663, 936713, 936826, 936837, 937391, 937399, 937483, 937789, 937821, 937882, 937928, 937985, 938068, 938084, 938089, 938116, 938177, 938194, 938238, 938326,
938330, 938687, 938800, 938877, 939179, 939208, 939220, 939405, 939440, 939441, 939446, 939455, 939472, 939482, 939636, 939709, 939730, 939859, 939904, 939971, 939998, 940175, 940231, 940271, 940289,
940290, 940314, 940325, 940333, 940438, 940511, 940546, 940606, 940609, 940670, 940682, 940683, 940821, 940836, 940873, 940980, 941015, 941029, 941038, 941166, 941238, 941278, 941293, 941343, 941415,
941545, 941712, 941731, 941740, 941893, 941995, 942071, 942257, 942357, 942362, 942896, 942976, 942977, 943062, 943386, 943448, 943471, 943730, 943750, 943766, 943791, 943792, 943822, 943823, 944158,
944165, 944190, 944199, 944202, 944253, 944293, 944298, 944342, 944404, 944415, 944429, 944436, 944494, 944495, 944576, 944608, 944709, 944731, 944827, 944926, 944981, 945111, 945245, 945524, 945578,
945657, 945678, 946030, 946315, 946488, 946502, 946674, 946724, 946791, 946858, 946882, 946934, 946935, 946991, 947402, 947459, 947484, 947562, 947828, 947862, 948218, 948401, 948625, 948708, 948730,
948830, 949022, 949044, 949118, 949390, 949403, 949445, 949747, 949847, 949862, 949887, 949952, 950087, 950332, 950339, 950348, 950526, 950681, 950727, 950814, 950837, 950897, 950909, 950983, 951139,
951157, 951231, 951254, 951297, 951309, 951310, 951363, 951366, 951404, 951415, 951424, 951425, 951457, 951589, 951652, 951910, 951975, 952066
